MapMan bin: Phytohormone action > abscisic acid > conjugation and degradation > abscisic acid hydroxylase
Species: Populus trichocarpa
Database: MapMan bin assignment (PLAZA 5.0)
Identifier: 11.1.3.2
Parent bin: Phytohormone action > abscisic acid > conjugation and degradation

Genes assigned to this bin (7):
LOC18098425, LOC7462884, LOC7457533, LOC18097786, LOC18104892, LOC7468629, LOC7465099
